Cellular respiration > oxidative phosphorylation > cytochrome c > CCM cytochrome c maturation system (system I) > apocytochrome-heme assembly complex > component CcmFn
Malus domestica, MapMan bin assignment (PLAZA 5.0)

Identifier: 2.4.4.2.3.2
Parent bin: Cellular respiration > oxidative phosphorylation > cytochrome c > CCM cytochrome c maturation system (system I) > apocytochrome-heme assembly complex

Genes assigned to this bin (1):
- MD14G1092300
